TNFR1-mediated ceramide production

Organism: Sus scrofa
Source: Reactome R-SSC-5626978; GO: positive regulation of ceramide biosynthetic process (GO:2000304)

Inferred computationally, by protein orthology, from the curated human pathway; names of forms and residue numbers follow that pathway's proteins.

Evidence (PubMed): 11435466, 9488730, 8663014, 9620659, 8657285, 8808629, 9463

Parent pathway: TNF signaling

Steps in order:

1. TNF-α:TNFR1 binds NSMAF
Equation: TNF-α trimer:TNFR1 trimer [plasma membrane] + NSMAF [cytosol] → TNF-α:TNFR1:NSMAF [plasma membrane]
Where:
  TNF-α trimer:TNFR1 trimer = any of TNF-α:TNFR1, soluble TNF-α:TNFR1
  TNF-α:TNFR1 = complex of TNF(1-233) trimer, 3 TNFRSF1A(30-45)
  TNF(1-233) trimer = complex of 3 TNF(1-233)
  soluble TNF-α:TNFR1 = complex of TNF-α trimer, soluble form, 3 TNFRSF1A(30-45)
  TNF-α trimer, soluble form = complex of 3 TNF(77-233)
  TNF-α:TNFR1:NSMAF = complex of TNF-α trimer:TNFR1 trimer, NSMAF
Evidence (PubMed): 11435466, 8663014, 8808629
Follows, from another pathway: Soluble TNF-α binds TNFR1 (in TNF signaling); Membrane-anchored TNF-α binds TNFR1 (in TNF signaling)
Leads to: step 2

2. TNF-α:TNFR1:NSMAF binds RACK1
Equation: RACK1 [cytosol] + TNF-α:TNFR1:NSMAF [plasma membrane] → TNF-α:TNFR1:NSMAF:RACK1 [plasma membrane]
Where:
  TNF-α:TNFR1:NSMAF:RACK1 = complex of RACK1, TNF-α:TNFR1:NSMAF
Evidence (PubMed): 20080539, 12391233
Leads to: step 3

3. TNF-α:TNFR1:NSMAF:GNB2L1 associates with SMPD2,3
Equation: SMPD2,3 + TNF-α:TNFR1:NSMAF:RACK1 → TNF-alpha:TNFR1:NSMAF:GNB2L1:SMPD2,3
Compartment: plasma membrane
Where:
  SMPD2,3 = any of SMPD2, SMPD3
  TNF-alpha:TNFR1:NSMAF:GNB2L1:SMPD2,3 = complex of SMPD2,3, TNF-α:TNFR1:NSMAF:RACK1
Evidence (PubMed): 20080539, 12391233

Participating genes (6): NSMAF, RACK1, SMPD2, SMPD3, TNF, TNFRSF1A